MapMan bin: Nucleotide metabolism > purines > phosphotransfers > guanylate kinase
Species: Anthoceros agrestis
Database: MapMan bin assignment (PLAZA 5.0)
Identifier: 6.1.4.2
Parent bin: Nucleotide metabolism > purines > phosphotransfers

Genes assigned to this bin (3):
- AagrBONN_evm.TU.Sc2ySwM_117.1044
- AagrBONN_evm.TU.Sc2ySwM_228.3822
- AagrBONN_evm.TU.Sc2ySwM_344.2093
